# "misc > beta 1,3 glucan hydrolases;misc > gluco-, galacto- and mannosidases"

Organism: Chlamydomonas reinhardtii
Source: MapMan bin assignment (MapMan 3, JGI v5.5)

Genes assigned to this bin (1):
- CHLRE_13g579734v5 (uncharacterized protein)

Parent bin: "misc > beta 1,3 glucan hydrolases;misc
